Siroheme biosynthesis in Bradyrhizobium stylosanthis

Class: Porphyrin-containing compound metabolism. Proteins placed by automatic annotation (unreviewed entries).

Sub-pathway: sirohydrochlorin from precorrin-2
Step 1 of 1: precorrin-2 dehydrogenase (EC 1.3.1.76). Genes: FBZ96_10989 (A0A560D8X9)
  precorrin-2 + NAD(+) = sirohydrochlorin + NADH + 2 H(+) [RHEA:15613]

Not placed at a step:
Other members. Genes: FBZ96_104202 (A0A560DQ46)
